MapMan bin: Solute transport > primary active transport > V-type ATPase complex > membrane V0 subcomplex > subunit d
Species: Populus trichocarpa
Database: MapMan bin assignment (PLAZA 5.0)
Identifier: 24.1.1.1.3
Parent bin: Solute transport > primary active transport > V-type ATPase complex > membrane V0 subcomplex

Genes assigned to this bin (1):
- LOC7495957 (V-type proton ATPase subunit d2)
